NAD(+) biosynthesis in Intestinirhabdus alba

Class: Cofactor biosynthesis. Proteins placed by automatic annotation (unreviewed entries).

Sub-pathway: nicotinate D-ribonucleotide from nicotinate
Step 1 of 1: nicotinate phosphoribosyltransferase (EC 6.3.4.21). Genes: pncB (GJV78_11010, A0A6L6IIU0)
  5-phospho-alpha-D-ribose 1-diphosphate + nicotinate + ATP + H2O = nicotinate beta-D-ribonucleotide + ADP + phosphate + diphosphate [RHEA:36163]

Sub-pathway: deamido-NAD(+) from nicotinate D-ribonucleotide
Step 1 of 1: nicotinate-nucleotide adenylyltransferase (EC 2.7.7.18). Genes: nadD (GJV78_01130, A0A6L6IFT8)
  nicotinate beta-D-ribonucleotide + ATP + H(+) = deamido-NAD(+) + diphosphate [RHEA:22860]

Sub-pathway: NAD(+) from deamido-NAD(+) (ammonia route)
Step 1 of 1: NAD(+) synthase (EC 6.3.1.5). Genes: nadE (GJV78_11500, A0A6L6IMY1)
  deamido-NAD(+) + NH4(+) + ATP = AMP + diphosphate + NAD(+) + H(+) [RHEA:21188]

Not placed at a step:
Other members. Genes: nadC (GJV78_02385, A0A6L6IHK1)
